Trehalose biosynthesis in Geothermobacter ehrlichii

Class: Glycan biosynthesis. Proteins placed by automatic annotation (unreviewed entries).

Member: trehalose-phosphatase (EC 3.1.3.12). Genes: EDC39_10334 (A0A5D3WL72)
  alpha,alpha-trehalose 6-phosphate + H2O = alpha,alpha-trehalose + phosphate [RHEA:23420]
